Organism: Microlunatus parietis. Proteins placed by automatic annotation (unreviewed entries).

Other members. Genes: BKA15_000542 (A0A7Y9I2U2)

Pathway: methylamine degradation (one-carbon metabolism) in Microlunatus parietis.
